Organism: Gemmatimonas phototrophica. Proteins placed by automatic annotation (unreviewed entries).

Sub-pathway: chorismate from D-erythrose 4-phosphate and phosphoenolpyruvate
Step 2 of 7: 3-dehydroquinate synthase (EC 4.2.3.4). Genes: aroB (GEMMAAP_03785, A0A143BGM4)
  7-phospho-2-dehydro-3-deoxy-D-arabino-heptonate = 3-dehydroquinate + phosphate [RHEA:21968]
Step 3 of 7: 3-dehydroquinate dehydratase (EC 4.2.1.10). Genes: aroQ (GEMMAAP_10015, A0A143BJ73)
  3-dehydroquinate = 3-dehydroshikimate + H2O [RHEA:21096]
Step 5 of 7: shikimate kinase (EC 2.7.1.71). Genes: aroK (GEMMAAP_12745, A0A143BLG4)
  shikimate + ATP = 3-phosphoshikimate + ADP + H(+) [RHEA:13121]
Step 6 of 7: 3-phosphoshikimate 1-carboxyvinyltransferase (EC 2.5.1.19). Genes: cmk (GEMMAAP_09610, A0A143BIZ2)
  3-phosphoshikimate + phosphoenolpyruvate = 5-O-(1-carboxyvinyl)-3-phosphoshikimate + phosphate [RHEA:21256]
Step 7 of 7: chorismate synthase (EC 4.2.3.5). Genes: aroC (GEMMAAP_12750, A0A143BK46)
  5-O-(1-carboxyvinyl)-3-phosphoshikimate = chorismate + phosphate [RHEA:21020]

Pathway: chorismate biosynthesis (metabolic intermediate biosynthesis) in Gemmatimonas phototrophica.
